Ascorbate and aldarate metabolism - Novosphingobium capsulatum
KEGG pathway ncp00053
Organism: Novosphingobium capsulatum (Prokaryotes > Bacteria > Alphaproteobacteria > Novosphingobium)
Genes are placed on KEGG's reference pathway by orthology. The organism may not use every step.
Only part of this genome's gene assignments is listed here.
Class: Metabolism > Carbohydrate metabolism

[Reactions]
- UDP-glucuronate <=> UDP-D-galacturonate (R01385, EC 5.1.3.6). Catalysed by UDP-glucuronate 4-epimerase: U0041_04930.
- D-Glucuronolactone <=> D-Glucarate. D-Glucuronolactone + NAD+ + 2 H2O <=> D-Glucarate + NADH + H+ (R02957, EC 1.2.1.3). Catalysed by aldehyde dehydrogenase (NAD+): U0041_07395.
- 2,5-Dioxopentanoate <=> 2-Oxoglutarate. 2,5-Dioxopentanoate + NADP+ + H2O <=> 2-Oxoglutarate + NADPH + H+ (R00264, EC 1.2.1.3). Catalysed by aldehyde dehydrogenase (NAD+): U0041_07395.

[Modules complete in this genome]
- UDP-GlcA/GalA biosynthesis, UDP-Glc => UDP-GlcA => UDP-GalA (M00999)
